One carbon pool by folate - Thiosulfativibrio zosterae
KEGG pathway tzo00670
Organism: Thiosulfativibrio zosterae (Prokaryotes > Bacteria > other Gammaproteobacteria > Thiosulfativibrio)
The steps and any description are KEGG's general ones. This genome's genes are matched to them by orthology.
Class: Metabolism > Metabolism of cofactors and vitamins

C1-unit interconversion, prokaryotes (module M00140, complete in this genome):
1) Tetrahydrofolate <=> 5,10-Methylenetetrahydrofolate. 5,10-Methylenetetrahydrofolate + Glycine + H2O <=> Tetrahydrofolate + L-Serine (R00945, EC 2.1.2.1). Catalysed by glycine hydroxymethyltransferase: glyA2 (THMIRHAT_10210).
2) 5,10-Methylenetetrahydrofolate <=> 5,10-Methenyltetrahydrofolate. 5,10-Methylenetetrahydrofolate + NADP+ <=> 5,10-Methenyltetrahydrofolate + NADPH (R01220, EC 1.5.1.5). Catalysed by methylenetetrahydrofolate dehydrogenase (NADP+) / methenyltetrahydrofolate cyclohydrolase: folD (THMIRHAT_12090).
3) 5,10-Methenyltetrahydrofolate <=> 10-Formyltetrahydrofolate. 5,10-Methenyltetrahydrofolate + H2O <=> 10-Formyltetrahydrofolate + H+ (R01655, EC 3.5.4.9). Catalysed by methylenetetrahydrofolate dehydrogenase (NADP+) / methenyltetrahydrofolate cyclohydrolase: folD.
4) 10-Formyltetrahydrofolate <=> Tetrahydrofolate. Tetrahydrofolate + Formate + ATP <=> ADP + Orthophosphate + 10-Formyltetrahydrofolate (R00943, EC 6.3.4.3). Catalysed by formate--tetrahydrofolate ligase: fhs (THMIRHAT_21820).

Further reactions:
5-Methyltetrahydrofolate <=> Tetrahydrofolate. 5-Methyltetrahydrofolate + L-Homocysteine <=> Tetrahydrofolate + L-Methionine (R00946, EC 2.1.1.13). Catalysed by 5-methyltetrahydrofolate--homocysteine methyltransferase: metH (THMIRHAT_20660).
5,10-Methylenetetrahydrofolate <=> Dihydrofolate. dUMP + 5,10-Methylenetetrahydrofolate <=> Dihydrofolate + dTMP (R02101, EC 2.1.1.45). Catalysed by thymidylate synthase: thyA (THMIRHAT_06610).
Dihydrofolate <=> Tetrahydrofolate. Tetrahydrofolate + NAD+ <=> Dihydrofolate + NADH + H+ (R00936, EC 1.5.1.3). Catalysed by dihydrofolate reductase: folA (THMIRHAT_06620); dihydromonapterin reductase / dihydrofolate reductase: THMIRHAT_03370.
Dihydrofolate <=> Tetrahydrofolate. Tetrahydrofolate + NADP+ <=> Dihydrofolate + NADPH + H+ (R00939, EC 1.5.1.3). Catalysed by dihydrofolate reductase: folA; dihydromonapterin reductase / dihydrofolate reductase: THMIRHAT_03370.
5,10-Methylenetetrahydrofolate => 5-Methyltetrahydrofolate. 5-Methyltetrahydrofolate + NAD+ <=> 5,10-Methylenetetrahydrofolate + NADH + H+ (R07168, EC 1.5.1.54). Catalysed by methylenetetrahydrofolate reductase (NADH): metF (THMIRHAT_05430).
Folinic acid => 5,10-Methenyltetrahydrofolate. ATP + Folinic acid + H+ <=> ADP + Orthophosphate + 5,10-Methenyltetrahydrofolate (R02301, EC 6.3.3.2). Catalysed by 5-formyltetrahydrofolate cyclo-ligase: THMIRHAT_11710.
5,10-Methenyltetrahydrofolate => Tetrahydrofolate. 5'-Phosphoribosylglycinamide + 5,10-Methenyltetrahydrofolate + H2O <=> 5'-Phosphoribosyl-N-formylglycinamide + Tetrahydrofolate (R04326, EC 2.1.2.2). Catalysed by phosphoribosylglycinamide formyltransferase 1: purN (THMIRHAT_11350).
10-Formyltetrahydrofolate => Tetrahydrofolate. 10-Formyltetrahydrofolate + H2O <=> Formate + Tetrahydrofolate (R00944, EC 3.5.1.10). Catalysed by formyltetrahydrofolate deformylase: purU-3 (THMIRHAT_22160).
10-Formyltetrahydrofolate => Tetrahydrofolate. L-Methionyl-tRNA + 10-Formyltetrahydrofolate <=> Tetrahydrofolate + N-Formylmethionyl-tRNA (R03940, EC 2.1.2.9). Catalysed by methionyl-tRNA formyltransferase: fmt (THMIRHAT_20090).
10-Formyltetrahydrofolate <=> Tetrahydrofolate. 10-Formyltetrahydrofolate + 5'-Phosphoribosylglycinamide <=> Tetrahydrofolate + 5'-Phosphoribosyl-N-formylglycinamide (R04325, EC 2.1.2.2). Catalysed by phosphoribosylglycinamide formyltransferase 1: purN.
10-Formyltetrahydrofolate <=> Tetrahydrofolate. 10-Formyltetrahydrofolate + 1-(5'-Phosphoribosyl)-5-amino-4-imidazolecarboxamide <=> Tetrahydrofolate + 1-(5'-Phosphoribosyl)-5-formamido-4-imidazolecarboxamide (R04560, EC 2.1.2.3). Catalysed by phosphoribosylaminoimidazolecarboxamide formyltransferase / IMP cyclohydrolase: purH (THMIRHAT_06080).
Folate => Tetrahydrofolate. Tetrahydrofolate + 2 NAD+ <=> Folate + 2 NADH + 2 H+ (R00937, EC 1.5.1.3). Catalysed by dihydrofolate reductase: folA.
Folate => Tetrahydrofolate. Tetrahydrofolate + 2 NADP+ <=> Folate + 2 NADPH + 2 H+ (R00940, EC 1.5.1.3). Catalysed by dihydrofolate reductase: folA.
Folate <=> Dihydrofolate. Dihydrofolate + NAD+ <=> Folate + NADH + H+ (R02235, EC 1.5.1.3). Catalysed by dihydrofolate reductase: folA.
Folate <=> Dihydrofolate. Dihydrofolate + NADP+ <=> Folate + NADPH + H+ (R02236, EC 1.5.1.3). Catalysed by dihydrofolate reductase: folA.

Modules complete in this genome:
C1-unit interconversion, prokaryotes (M00140)
